Organism: Diaphorobacter ruginosibacter. Proteins placed by automatic annotation (unreviewed entries).

Sub-pathway: biotin from 7,8-diaminononanoate
Step 2 of 2: biotin synthase (EC 2.8.1.6). Genes: bioB (H9K76_11120, A0A7G9RUK2)
  (4R,5S)-dethiobiotin + (sulfur carrier)-SH + 2 reduced [2Fe-2S]-[ferredoxin] + 2 S-adenosyl-L-methionine = (sulfur carrier)-H + biotin + 2 5'-deoxyadenosine + 2 L-methionine + 2 oxidized [2Fe-2S]-[ferredoxin] [RHEA:22060]

Pathway: biotin biosynthesis (cofactor biosynthesis) in Diaphorobacter ruginosibacter.
